A KEGG organism pathway
Organism: Streptococcus pneumoniae INV200 (serotype 14) (Prokaryotes > Bacteria > Bacilli > Streptococcus)
Derived from the reference map by orthology, which does not show that the pathway is active here.

## Reactions
- 1-Acyl-sn-glycerol 3-phosphate => Phosphatidate. Phosphatidate + CoA <=> 1-Acyl-sn-glycerol 3-phosphate + Acyl-CoA (R02241, EC 2.3.1.51). Catalysed by 1-acyl-sn-glycerol-3-phosphate acyltransferase: SPNINV200_14480.
- Glycerol => sn-Glycerol 3-phosphate. ATP + Glycerol <=> ADP + sn-Glycerol 3-phosphate (R00847, EC 2.7.1.30). Catalysed by glycerol kinase: glpK (SPNINV200_19950).
- Acyl phosphate + sn-Glycerol 3-phosphate => 1-Acyl-sn-glycerol 3-phosphate. Acyl phosphate + sn-Glycerol 3-phosphate <=> 1-Acyl-sn-glycerol 3-phosphate + Orthophosphate (R12241, EC 2.3.1.275). Catalysed by acyl phosphate:glycerol-3-phosphate acyltransferase: SPNINV200_07480.
- Digalactosyl-diacylglycerol => 1,2-Diacyl-3-beta-D-galactosyl-sn-glycerol. Digalactosyl-diacylglycerol + H2O <=> 1,2-Diacyl-3-beta-D-galactosyl-sn-glycerol + D-Galactose (R04470, EC 3.2.1.22). Catalysed by alpha-galactosidase: aga (SPNINV200_17190).
- 1,2-Diacyl-sn-glycerol => 1,2-Diacyl-3-alpha-D-glucosyl-sn-glycerol. UDP-glucose + 1,2-Diacyl-sn-glycerol <=> UDP + 1,2-Diacyl-3-alpha-D-glucosyl-sn-glycerol (R10850, EC 2.4.1.337). Catalysed by 1,2-diacylglycerol 3-alpha-glucosyltransferase: SPNINV200_11290.
- Glycerol <=> Glycerone. Glycerol + NAD+ <=> Glycerone + NADH + H+ (R01034, EC 1.1.1.6). Catalysed by glycerol dehydrogenase: gldA (SPNINV200_02360).
- Glycerone => Glycerone phosphate. Phosphoenolpyruvate + Glycerone <=> Pyruvate + Glycerone phosphate (R01012, EC 2.7.1.121). Catalysed by phosphoenolpyruvate---glycerone phosphotransferase subunit DhaM: SPNINV200_10550.
- D-Glycerate => 2-Phospho-D-glycerate. D-Glycerate + ATP <=> 2-Phospho-D-glycerate + ADP (R08572, EC 2.7.1.165). Catalysed by glycerate 2-kinase: SPNINV200_10820.
- Acyl-[acyl-carrier protein] => Acyl phosphate. Acyl-[acyl-carrier protein] + Orthophosphate <=> Acyl phosphate + Acyl-carrier protein (R12240, EC 2.3.1.274). Catalysed by phosphate acyltransferase: plsX (SPNINV200_00370).

## Compounds on the reference map, across all species
UDP-glucose; Acyl-CoA; sn-Glycerol 3-phosphate; D-Glucose 1-phosphate; Glycerone phosphate; Glycerol; Fatty acid; Acyl-[acyl-carrier protein]; Glycerone; 3-Phospho-D-glycerate; D-Glycerate; Phosphatidate; Triacylglycerol; D-Glyceraldehyde; 2-Phospho-D-glycerate; 1,2-Diacyl-sn-glycerol; 1-Acyl-sn-glycerol 3-phosphate; 3-Hydroxypropanal; 1-Acylglycerol; Acyl phosphate; Propane-1,3-diol; 1,2-Diacyl-3-beta-D-galactosyl-sn-glycerol; 3-D-Glucosyl-1,2-diacylglycerol; 2-Acyl-3-O-(beta-D-galactosyl)-sn-glycerol; 1,2-Diacyl-3-[3-(alpha-D-N-acetylneuraminyl)-beta-D-galactosyl]-sn-glycerol; 3-beta-D-Galactosyl-sn-glycerol; Digalactosyl-diacylglycerol; Acyl1-monogalactosyl-diacylglycerol; Diglucosyldiacylglycerol; Glycerophosphoglycoglycerolipid; Lipoteichoic acid; 1,2-Diacyl-3-alpha-D-glucosyl-sn-glycerol; alpha-Kojibiosyldiacylglycerol; UDP-6-sulfoquinovose; Sulfoquinovosyldiacylglycerol; Glycerophosphoglycoglycerolipid; Lipoteichoic acid; 1,2-Diacyl-3-O-[beta-D-galactosyl-(1->6)-beta-D-galactosyl]-sn-glycerol

The pathway described above: Glycerolipid metabolism - Streptococcus pneumoniae INV200 (serotype 14)
KEGG pathway snv00561
Class: Metabolism > Lipid metabolism

## Related pathways
- Glycolysis / Gluconeogenesis; Glycerophospholipid metabolism
